Organism: Candidatus Aenigmarchaeota archaeon, genome GCA_016432325.1 (Other_Archaea); 1 of 11 orthologous groups of one pathway present.

- Gdh, Glucose 1-dehydrogenase (COG1063; EC 1.1.1.47): HYS81_03710 (QQG39465.1, 346 aa)
Not found in this genome: Gld (COG2303), Gnl (COG3386), GntK (COG3265), GntF (COG1070), Gad (COG4948), CutA (COG1529), CutB (COG1319), CutC (COG2080), GckA (COG2379), GarK (COG1929)

Pathway or system: Non-phosphorylated Entner-Doudoroff pathway.
